Organism: Triticum dicoccoides
Source: MapMan bin assignment (PLAZA 5.0)

Genes assigned to this bin (5):
LOC119296263, LOC119300916, LOC119308434, TRIDC2BG015050, TRIDC4AG018290

MapMan bin: Cell wall organisation > pectin > homogalacturonan > biosynthesis > GAUT1:GAUT7 galacturonosyltransferase heterodimer > component GAUT7
Identifier: 21.3.1.1.1.2
Parent bin: Cell wall organisation > pectin > homogalacturonan > biosynthesis > GAUT1:GAUT7 galacturonosyltransferase heterodimer
